A KEGG organism pathway
Organism: Jeotgalibaca ciconiae (Prokaryotes > Bacteria > Bacilli > Jeotgalibaca)
The steps and any description are KEGG's general ones. This genome's genes are matched to them by orthology.

Reaction sequence 1
1. beta-D-Glucose 6-phosphate => D-Glucono-1,5-lactone 6-phosphate. beta-D-Glucose 6-phosphate + NADP+ <=> D-Glucono-1,5-lactone 6-phosphate + NADPH + H+ (R02736, EC 1.1.1.363, 1.1.1.49). Catalysed by glucose-6-phosphate 1-dehydrogenase: EJN90_11700. Alternatively: beta-D-Glucose 6-phosphate + NAD+ <=> D-Glucono-1,5-lactone 6-phosphate + NADH + H+ (R10907, EC 1.1.1.363). Catalysed by glucose-6-phosphate 1-dehydrogenase: EJN90_11700.
2. D-Glucono-1,5-lactone 6-phosphate => 6-Phospho-D-gluconate. D-Glucono-1,5-lactone 6-phosphate + H2O <=> 6-Phospho-D-gluconate (R02035, EC 3.1.1.31). Catalysed by 6-phosphogluconolactonase: EJN90_00540.
3. 6-Phospho-D-gluconate => D-Ribulose 5-phosphate. 6-Phospho-D-gluconate + NADP+ <=> D-Ribulose 5-phosphate + CO2 + NADPH + H+ (R01528, EC 1.1.1.44). Catalysed by 6-phosphogluconate dehydrogenase: gndA (EJN90_11770). Alternatively: 6-Phospho-D-gluconate + NAD+ <=> D-Ribulose 5-phosphate + CO2 + NADH + H+ (R10221, EC 1.1.1.343). Catalysed by 6-phosphogluconate dehydrogenase: gndA.
4. D-Ribulose 5-phosphate <=> D-Xylulose 5-phosphate (R01529, EC 5.1.3.1). Catalysed by ribulose-phosphate 3-epimerase: EJN90_09365, EJN90_11455.
5. From the product of step 3: D-Ribulose 5-phosphate <=> D-Ribose 5-phosphate. D-Ribose 5-phosphate <=> D-Ribulose 5-phosphate (R01056, EC 5.3.1.6). Catalysed by ribose 5-phosphate isomerase A: rpiA (EJN90_01210).
6. D-Ribose 5-phosphate + D-Xylulose 5-phosphate <=> Sedoheptulose 7-phosphate + D-Glyceraldehyde 3-phosphate. Sedoheptulose 7-phosphate + D-Glyceraldehyde 3-phosphate <=> D-Ribose 5-phosphate + D-Xylulose 5-phosphate (R01641, EC 2.2.1.1). Catalysed by transketolase: tkt (EJN90_07645), tkt (EJN90_09395).
7. Sedoheptulose 7-phosphate + D-Glyceraldehyde 3-phosphate <=> D-Erythrose 4-phosphate + D-Fructose 6-phosphate (R08575, EC 2.2.1.2). Catalysed by transaldolase: EJN90_09355, fsa (EJN90_09390).
8. D-Erythrose 4-phosphate + D-Xylulose 5-phosphate <=> D-Fructose 6-phosphate + D-Glyceraldehyde 3-phosphate. D-Fructose 6-phosphate + D-Glyceraldehyde 3-phosphate <=> D-Erythrose 4-phosphate + D-Xylulose 5-phosphate (R01067, EC 2.2.1.1). Catalysed by transketolase: tkt.
9. D-Fructose 6-phosphate <=> alpha-D-Glucose 6-phosphate. alpha-D-Glucose 6-phosphate <=> D-Fructose 6-phosphate (R13199, EC 5.3.1.9). Catalysed by glucose-6-phosphate isomerase: EJN90_13405.
10. alpha-D-Glucose 6-phosphate <=> beta-D-Glucose 6-phosphate (R02739, EC 5.3.1.9). Catalysed by glucose-6-phosphate isomerase: EJN90_13405.

Further reactions
* D-Fructose 6-phosphate => D-Fructose 1,6-bisphosphate. ATP + D-Fructose 6-phosphate <=> ADP + D-Fructose 1,6-bisphosphate (R00756, EC 2.7.1.11). Catalysed by 6-phosphofructokinase 1: pfkA (EJN90_11915).
* D-Fructose 1,6-bisphosphate <=> D-Glyceraldehyde 3-phosphate. D-Fructose 1,6-bisphosphate <=> Glycerone phosphate + D-Glyceraldehyde 3-phosphate (R01068, EC 4.1.2.13). Catalysed by fructose-bisphosphate aldolase, class I: EJN90_09540.
* 2-Dehydro-3-deoxy-6-phospho-D-gluconate <=> D-Glyceraldehyde 3-phosphate + Pyruvate (R05605, EC 4.1.2.14). Catalysed by 2-dehydro-3-deoxyphosphogluconate aldolase / (4S)-4-hydroxy-2-oxoglutarate aldolase: eda (EJN90_03925).
* D-Ribose 5-phosphate <=> 5-Phospho-alpha-D-ribose 1-diphosphate. ATP + D-Ribose 5-phosphate <=> AMP + 5-Phospho-alpha-D-ribose 1-diphosphate (R01049, EC 2.7.6.1). Catalysed by ribose-phosphate pyrophosphokinase: EJN90_00205, EJN90_03695, EJN90_13780.
* 2-Dehydro-3-deoxy-D-gluconate => 2-Dehydro-3-deoxy-6-phospho-D-gluconate. ATP + 2-Dehydro-3-deoxy-D-gluconate <=> ADP + 2-Dehydro-3-deoxy-6-phospho-D-gluconate (R01541, EC 2.7.1.45). Catalysed by 2-dehydro-3-deoxygluconokinase: EJN90_04175.
* D-Xylulose 5-phosphate => D-Glyceraldehyde 3-phosphate. D-Xylulose 5-phosphate + Orthophosphate <=> Acetyl phosphate + D-Glyceraldehyde 3-phosphate + H2O (R01621, EC 4.1.2.9). Catalysed by xylulose-5-phosphate/fructose-6-phosphate phosphoketolase: EJN90_05235.
* D-Fructose 1,6-bisphosphate => D-Fructose 6-phosphate. D-Fructose 1,6-bisphosphate + H2O <=> D-Fructose 6-phosphate + Orthophosphate (R00762, EC 3.1.3.11). Catalysed by fructose-1,6-bisphosphatase III: EJN90_00295.
* alpha-D-Glucose 6-phosphate <=> beta-D-Fructose 6-phosphate (R02740, EC 5.3.1.9). Catalysed by glucose-6-phosphate isomerase: EJN90_13405.
* D-Gluconic acid => 6-Phospho-D-gluconate. ATP + D-Gluconic acid <=> ADP + 6-Phospho-D-gluconate (R01737, EC 2.7.1.12). Catalysed by gluconokinase: EJN90_01765.
* alpha-D-Ribose 1-phosphate <=> D-Ribose 5-phosphate (R01057, EC 5.4.2.2, 5.4.2.7). Catalysed by phosphoglucomutase: EJN90_08155; phosphopentomutase: EJN90_09135, deoB (EJN90_11940).
* 2-Deoxy-D-ribose 1-phosphate <=> 2-Deoxy-D-ribose 5-phosphate (R02749, EC 5.4.2.7). Catalysed by phosphopentomutase: EJN90_09135, deoB.
* 2-Deoxy-D-ribose 5-phosphate <=> D-Glyceraldehyde 3-phosphate. 2-Deoxy-D-ribose 5-phosphate <=> D-Glyceraldehyde 3-phosphate + Acetaldehyde (R01066, EC 4.1.2.4). Catalysed by deoxyribose-phosphate aldolase: deoC (EJN90_12855).

Name of this pathway: Pentose phosphate pathway - Jeotgalibaca ciconiae
KEGG pathway jeh00030
Class: Metabolism > Carbohydrate metabolism

The pentose phosphate pathway is a process of glucose turnover that produces NADPH as reducing equivalents and pentoses as essential parts of nucleotides. There are two different phases in the pathway. One is irreversible oxidative phase in which glucose-6P is converted to ribulose-5P by oxidative decarboxylation, and NADPH is generated. The other is reversible non-oxidative phase in which phosphorylated sugars are interconverted to generate xylulose-5P, ribulose-5P, and ribose-5P. Phosphoribosyl pyrophosphate (PRPP) formed from ribose-5P is an activated compound used in the biosynthesis of histidine and purine/pyrimidine nucleotides. This pathway map also shows the Entner-Doudoroff pathway where 6-P-gluconate is dehydrated and then cleaved into pyruvate and glyceraldehyde-3P.

Modules complete in this genome
* Glucuronate degradation, glucuronate => pyruvate + glyceraldehyde-3P (M00061)
* Pentose phosphate pathway (Pentose phosphate cycle) (M00004)
* PRPP biosynthesis, ribose-5P => PRPP (M00005)
* Pentose phosphate pathway, oxidative phase, glucose-6P => ribulose-5P (M00006)
* Pentose phosphate pathway, non-oxidative phase, fructose-6P => ribose-5P (M00007)
